Thiamine diphosphate biosynthesis in Micromonospora rifamycinica

Class: Cofactor biosynthesis. Proteins placed by automatic annotation (unreviewed entries).

Sub-pathway: 4-amino-2-methyl-5-diphosphomethylpyrimidine from 5-amino-1-(5-phospho-D-ribosyl)imidazole
Step 2 of 3: hydroxymethylpyrimidine kinase (EC 2.7.1.49); phosphooxymethylpyrimidine kinase (EC 2.7.4.7). Genes: GA0070623_4524 (A0A125Q0X6)
  4-amino-5-hydroxymethyl-2-methylpyrimidine + ATP = 4-amino-2-methyl-5-(phosphooxymethyl)pyrimidine + ADP + H(+) [RHEA:23096]
  4-amino-2-methyl-5-(phosphooxymethyl)pyrimidine + ATP = 4-amino-2-methyl-5-(diphosphooxymethyl)pyrimidine + ADP [RHEA:19893]

Sub-pathway: thiamine phosphate from 4-amino-2-methyl-5-diphosphomethylpyrimidine and 4-methyl-5-(2-phosphoethyl)-thiazole
Step 1 of 1: thiamine phosphate synthase (EC 2.5.1.3). Genes: thiE (GA0070623_4519, A0A125Q268)
  4-methyl-5-(2-phosphooxyethyl)-thiazole + 4-amino-2-methyl-5-(diphosphooxymethyl)pyrimidine + H(+) = thiamine phosphate + diphosphate [RHEA:22328]
  2-[(2R,5Z)-2-carboxy-4-methylthiazol-5(2H)-ylidene]ethyl phosphate + 4-amino-2-methyl-5-(diphosphooxymethyl)pyrimidine + 2 H(+) = thiamine phosphate + CO2 + diphosphate [RHEA:47844]
  2-(2-carboxy-4-methylthiazol-5-yl)ethyl phosphate + 4-amino-2-methyl-5-(diphosphooxymethyl)pyrimidine + 2 H(+) = thiamine phosphate + CO2 + diphosphate [RHEA:47848]

Sub-pathway: thiamine diphosphate from thiamine phosphate
Step 1 of 1: thiamine-phosphate kinase (EC 2.7.4.16). Genes: thiL (GA0070623_2324, A0A109IM46)
  thiamine phosphate + ATP = thiamine diphosphate + ADP [RHEA:15913]

Not placed at a step:
Member: glycine oxidase (EC 1.4.3.19). Genes: GA0070623_4520 (A0A125Q267)
  glycine + O2 + H2O = glyoxylate + H2O2 + NH4(+) [RHEA:11532]
Member: phosphomethylpyrimidine synthase (EC 4.1.99.17). Genes: thiC (GA0070623_4525, A0A1C5K8J2)
  5-amino-1-(5-phospho-beta-D-ribosyl)imidazole + S-adenosyl-L-methionine = 4-amino-2-methyl-5-(phosphooxymethyl)pyrimidine + CO + 5'-deoxyadenosine + formate + L-methionine + 3 H(+) [RHEA:24840]
Member: thiazole synthase (EC 2.8.1.10). Genes: thiG (GA0070623_4522, A0A1C5K8R1)
  [ThiS sulfur-carrier protein]-C-terminal-Gly-aminoethanethioate + 2-iminoacetate + 1-deoxy-D-xylulose 5-phosphate = [ThiS sulfur-carrier protein]-C-terminal Gly-Gly + 2-[(2R,5Z)-2-carboxy-4-methylthiazol-5(2H)-ylidene]ethyl phosphate + 2 H2O + H(+) [RHEA:26297]
